23S rRNA modification in Halococcoides cellulosivorans HArcel1T

Genome GCF_003058365.1 (Euryarchaeota); 1 of 12 orthologous groups present.

- RlmE, 23S rRNA U2552 (ribose-2'-O)-methylase RlmE/FtsJ (COG0293; EC 2.1.1.166): HARCEL1_RS00635 (WP_108380699.1, 256 aa)
  uridine(2552) in 23S rRNA + S-adenosyl-L-methionine = 2'-O-methyluridine(2552) in 23S rRNA + S-adenosyl-L-homocysteine + H(+)
Not found in this genome: RlmF (COG3129), RlmH (COG1576), RlmJ (COG2961), RlmK (COG1092), RlmL (COG0116), RlmM (COG2933), RlmN (COG0820), RlhA (COG0826), RluA (COG0564), MrnC (COG1939), YhaM (COG3481)
